D-glycero-D-manno-heptose 7-phosphate biosynthesis in Enterovibrio norvegicus FF-454

Class: Carbohydrate biosynthesis. Proteins placed by automatic annotation (unreviewed entries).

Sub-pathway: D-glycero-alpha-D-manno-heptose 7-phosphate and D-glycero-beta-D-manno-heptose 7-phosphate from sedoheptulose 7-phosphate
Step 1 of 1: D-sedoheptulose-7-phosphate isomerase (EC 5.3.1.28). Genes: gmhA (A1OK_04665, A0A1E5BXG8), gmhA (A1OK_21270, A0A1E5C640)
  2 D-sedoheptulose 7-phosphate = D-glycero-alpha-D-manno-heptose 7-phosphate + D-glycero-beta-D-manno-heptose 7-phosphate [RHEA:27489]
